One subsystem of AGORA2 Bacteroides uniformis ERR2230106, a genome-scale metabolic model of Bacteroides uniformis ERR2230106, version 2.01: 41 reactions and 24 genes.

- N-Acetyl-beta-D-mannosaminyl-1,4-N-acetyl-D- glucosaminyldiphosphoundecaprenol + 45 CDPglycerol <-> 45 CMP + 45 H+ + Prenol-45n teichoic acid in the cytosol. CDP-glycerol polyglycerophosphate glycerophosphotransferase, encoded by ERR2230106.contigs.RAST.CDS.3737 and unknown gene.
- 45 D-alanine + 45 ATP + Prenol-45n teichoic acid -> 45 AMP + 45 H2O + 45 Diphosphate + Prenol-45n teichoic acid-alanine substituted in the cytosol. D-alanine-polyphosphoribitol ligase, encoded by unknown genes and ERR2230106.contigs.RAST.CDS.4061.
- Prenol-45n teichoic acid + 45 UDPglucose <-> 45 H+ + Prenol-45n teichoic acid-glucose substituted + 45 UDP in the cytosol. Polyglycerol-phosphate alpha-glucosyltransferase, encoded by ERR2230106.contigs.RAST.CDS.745.
- ATP + Ammonium + Undecaprenyl-diphospho-N-acetylmuramoyl-(N-acetylglucosamine)-L-alanyl-D-glutamyl-L-lysyl-D-alanyl-D-alanine -> ADP + H+ + phosphate + Undecaprenyl-diphospho-N-acetylmuramoyl-(N-acetylglucosamine)-L-alanyl-D-glutaminyl-L-lysyl-D-alanyl-D-alanine in the cytosol. glutamine synthetase (uaaAgld) (EC 6.3.1.2), encoded by ERR2230106.contigs.RAST.CDS.1228.
- D-Glucosamine 1-phosphate <-> D-Glucosamine 6-phosphate in the cytosol. phosphoglucosamine mutase (EC 5.4.2.10), encoded by ERR2230106.contigs.RAST.CDS.948.
- dTDP-4-dehydro-6-deoxy-alpha-D-glucose(2-) -> dTDP-4-dehydro-6-deoxy-L-mannose(2-) in the cytosol. DTDP-4-Dehydrorhamnose 3, 5-Epimerase (EC 5.1.3.13), encoded by ERR2230106.contigs.RAST.CDS.1951.
- Myristoyllipoteichoic acid (n=24), linked, unsubstituted + 24 UDPglucose <-> 24 H+ + Myristoyllipoteichoic acid (n=24), linked, glucose substituted + 24 UDP in the cytosol. Myristoyl-lipoteichoic acid synthesis n=24 linked glucose substituted, encoded by ERR2230106.contigs.RAST.CDS.745.
- Palmitoyllipoteichoic acid (n=24), linked, unsubstituted + 24 UDPglucose <-> 24 H+ + Palmitoyllipoteichoic acid (n=24), linked, glucose substituted + 24 UDP in the cytosol. Palmitoyl-lipoteichoic acid synthesis n=24 linked glucose substituted, encoded by ERR2230106.contigs.RAST.CDS.745.
- Stearoyllipoteichoic acid (n=24), linked, unsubstituted + 24 UDPglucose <-> 24 H+ + Stearoyllipoteichoic acid (n=24), linked, glucose substituted + 24 UDP in the cytosol. Stearoyl-lipoteichoic acsd synthesis n=24 linked glucose substituted, encoded by ERR2230106.contigs.RAST.CDS.745.
- Anteisopentadecanoyllipoteichoic acid (n=24), linked, unsubstituted + 24 UDPglucose <-> Anteisopentadecanoyllipoteichoic acid (n=24), linked, glucose substituted + 24 H+ + 24 UDP in the cytosol. Anteisopentadecanoyl-lipoteichoic acid synthesis n=24 linked glucose substituted, encoded by ERR2230106.contigs.RAST.CDS.745.
- Anteisoheptadecanoyllipoteichoic acid (n=24), linked, unsubstituted + 24 UDPglucose <-> Anteisoheptadecanoyllipoteichoic acid (n=24), linked, glucose substituted + 24 H+ + 24 UDP in the cytosol. Anteisoheptadecanoyl-lipoteichoic acid synthesis n=24 linked glucose substituted, encoded by ERR2230106.contigs.RAST.CDS.745.
- Isotetradecanoyllipoteichoic acid (n=24), linked, unsubstituted + 24 UDPglucose <-> 24 H+ + Isotetradecanoyllipoteichoic acid (n=24), linked, glucose substituted + 24 UDP in the cytosol. Isotetradecanoyl-lipoteichoic acid synthesis n=24 linked glucose substituted, encoded by ERR2230106.contigs.RAST.CDS.745.
- Isopentadecanoyllipoteichoic acid (n=24), linked, unsubstituted + 24 UDPglucose <-> 24 H+ + Isopentadecanoyllipoteichoic acid (n=24), linked, glucose substituted + 24 UDP in the cytosol. Isopentadecanoyl-lipoteichoic acid synthesis n=24 linked glucose substituted, encoded by ERR2230106.contigs.RAST.CDS.745.
- Isohexadecanoyllipoteichoic acid (n=24), linked, unsubstituted + 24 UDPglucose <-> 24 H+ + Isohexadecanoyllipoteichoic acid (n=24), linked, glucose substituted + 24 UDP in the cytosol. Isohexadecanoyl-lipoteichoic acid synthesis n=24 linked glucose substituted, encoded by ERR2230106.contigs.RAST.CDS.745.
- Isoheptadecanoyllipoteichoic acid (n=24), linked, unsubstituted + 24 UDPglucose <-> 24 H+ + Isoheptadecanoyllipoteichoic acid (n=24), linked, glucose substituted + 24 UDP in the cytosol. Isoheptadecanoyl-lipoteichoic acid synthesis n=24 linked glucose substituted, encoded by ERR2230106.contigs.RAST.CDS.745.
- Myristoyllipoteichoic acid (n=24), linked, unsubstituted + 24 UDP-N-acetyl-alpha-D-glucosamine(2-) <-> 24 H+ + Myristoyllipoteichoic acid (n=24), linked, N-acetyl-D-glucosamine + 24 UDP in the cytosol. myristoyl-lipoteichoic acid synthesis (n=24), linked, N-acetylglucosamine substituted (EC 2.7.8.-), encoded by ERR2230106.contigs.RAST.CDS.7 or ERR2230106.contigs.RAST.CDS.2337 or ERR2230106.contigs.RAST.CDS.2108 or ERR2230106.contigs.RAST.CDS.1829 or ERR2230106.contigs.RAST.CDS.2109 or ERR2230106.contigs.RAST.CDS.2205.
- Palmitoyllipoteichoic acid (n=24), linked, unsubstituted + 24 UDP-N-acetyl-alpha-D-glucosamine(2-) <-> 24 H+ + Palmitoyllipoteichoic acid (n=24), linked, N-acetyl-D-glucosamine + 24 UDP in the cytosol. palmitoyl-lipoteichoic acid synthesis (n=24), linked, N-acetylglucosamine substituted (EC 2.7.8.-), encoded by ERR2230106.contigs.RAST.CDS.2337 or ERR2230106.contigs.RAST.CDS.2108 or ERR2230106.contigs.RAST.CDS.1829 or ERR2230106.contigs.RAST.CDS.2205 or ERR2230106.contigs.RAST.CDS.2109 or ERR2230106.contigs.RAST.CDS.7.
- Stearoyllipoteichoic acid (n=24), linked, unsubstituted + 24 UDP-N-acetyl-alpha-D-glucosamine(2-) <-> 24 H+ + Stearoyllipoteichoic acid (n=24), linked, N-acetyl-D-glucosamine + 24 UDP in the cytosol. stearoyl-lipoteichoic acid synthesis (n=24), linked, N-acetylglucosamine substituted (EC 2.7.8.-), encoded by ERR2230106.contigs.RAST.CDS.2108 or ERR2230106.contigs.RAST.CDS.2337 or ERR2230106.contigs.RAST.CDS.2205 or ERR2230106.contigs.RAST.CDS.2109 or ERR2230106.contigs.RAST.CDS.1829 or ERR2230106.contigs.RAST.CDS.7.
- Anteisopentadecanoyllipoteichoic acid (n=24), linked, unsubstituted + 24 UDP-N-acetyl-alpha-D-glucosamine(2-) <-> Anteisopentadecanoyllipoteichoic acid (n=24), linked, N-acetyl-D-glucosamine + 24 H+ + 24 UDP in the cytosol. anteisopentadecanoyl-lipoteichoic acid synthesis (n=24), linked, N-acetylglucosamine substituted (EC 2.7.8.-), encoded by ERR2230106.contigs.RAST.CDS.7 or ERR2230106.contigs.RAST.CDS.2337 or ERR2230106.contigs.RAST.CDS.2108 or ERR2230106.contigs.RAST.CDS.1829 or ERR2230106.contigs.RAST.CDS.2205 or ERR2230106.contigs.RAST.CDS.2109.
- Anteisoheptadecanoyllipoteichoic acid (n=24), linked, unsubstituted + 24 UDP-N-acetyl-alpha-D-glucosamine(2-) <-> Anteisoheptadecanoyllipoteichoic acid (n=24), linked, N-acetyl-D-glucosamine + 24 H+ + 24 UDP in the cytosol. anteisoheptadecanoyl-lipoteichoic acid synthesis (n=24), linked, N-acetylglucosamine substituted (EC 2.7.8.-), encoded by ERR2230106.contigs.RAST.CDS.1829 or ERR2230106.contigs.RAST.CDS.2205 or ERR2230106.contigs.RAST.CDS.2109 or ERR2230106.contigs.RAST.CDS.2337 or ERR2230106.contigs.RAST.CDS.2108 or ERR2230106.contigs.RAST.CDS.7.
- Isotetradecanoyllipoteichoic acid (n=24), linked, unsubstituted + 24 UDP-N-acetyl-alpha-D-glucosamine(2-) <-> 24 H+ + Isotetradecanoyllipoteichoic acid (n=24), linked, N-acetyl-D-glucosamine + 24 UDP in the cytosol. isotetradecanoyl-lipoteichoic acid synthesis (n=24), linked, N-acetylglucosamine substituted (EC 2.7.8.-), encoded by ERR2230106.contigs.RAST.CDS.7 or ERR2230106.contigs.RAST.CDS.2337 or ERR2230106.contigs.RAST.CDS.2108 or ERR2230106.contigs.RAST.CDS.1829 or ERR2230106.contigs.RAST.CDS.2205 or ERR2230106.contigs.RAST.CDS.2109.
- Isopentadecanoyllipoteichoic acid (n=24), linked, unsubstituted + 24 UDP-N-acetyl-alpha-D-glucosamine(2-) <-> 24 H+ + Isopentadecanoyllipoteichoic acid (n=24), linked, N-acetyl-D-glucosamine + 24 UDP in the cytosol. isopentadecanoyl-lipoteichoic acid synthesis (n=24), linked, N-acetylglucosamine substituted (EC 2.7.8.-), encoded by ERR2230106.contigs.RAST.CDS.7 or ERR2230106.contigs.RAST.CDS.2205 or ERR2230106.contigs.RAST.CDS.2109 or ERR2230106.contigs.RAST.CDS.1829 or ERR2230106.contigs.RAST.CDS.2108 or ERR2230106.contigs.RAST.CDS.2337.
- Isohexadecanoyllipoteichoic acid (n=24), linked, unsubstituted + 24 UDP-N-acetyl-alpha-D-glucosamine(2-) <-> 24 H+ + Isohexadecanoyllipoteichoic acid (n=24), linked, N-acetyl-D-glucosamine + 24 UDP in the cytosol. isohexadecanoyl-lipoteichoic acid synthesis (n=24), linked, N-acetylglucosamine substituted (EC 2.7.8.-), encoded by ERR2230106.contigs.RAST.CDS.1829 or ERR2230106.contigs.RAST.CDS.2109 or ERR2230106.contigs.RAST.CDS.2205 or ERR2230106.contigs.RAST.CDS.2337 or ERR2230106.contigs.RAST.CDS.2108 or ERR2230106.contigs.RAST.CDS.7.
- Isoheptadecanoyllipoteichoic acid (n=24), linked, unsubstituted + 24 UDP-N-acetyl-alpha-D-glucosamine(2-) <-> 24 H+ + Isoheptadecanoyllipoteichoic acid (n=24), linked, N-acetyl-D-glucosamine + 24 UDP in the cytosol. isoheptadecanoyl-lipoteichoic acid synthesis (n=24), linked, N-acetylglucosamine substituted (EC 2.7.8.-), encoded by ERR2230106.contigs.RAST.CDS.7 or ERR2230106.contigs.RAST.CDS.2108 or ERR2230106.contigs.RAST.CDS.2337 or ERR2230106.contigs.RAST.CDS.2109 or ERR2230106.contigs.RAST.CDS.2205 or ERR2230106.contigs.RAST.CDS.1829.
- 45 UDP-N-acetyl-D-galactosamine(2-) + 45 UDP-D-glucuronate <-> 45 H+ + teichuronic acid (GlcA + GalNac, 45 repeating unit) + 45 UDP + 45 UMP in the cytosol. teichuronic acid n=45 unlinked GalNAc-GlcA repeated, encoded by ERR2230106.contigs.RAST.CDS.3740 and unknown gene and ERR2230106.contigs.RAST.CDS.501 and unknown genes.
- H+ + NADPH + UDP-N-acetyl-3-O-(1-carboxyvinyl)-D-glucosamine -> NADP+ + UDP-N-acetylmuramate in the cytosol. UDP-N-acetylenolpyruvoylglucosamine reductase (EC 1.1.1.158), encoded by ERR2230106.contigs.RAST.CDS.1310.
- L-alanine + ATP + UDP-N-acetylmuramate -> ADP + H+ + phosphate + UDP-N-acetylmuramoyl-L-alanine in the cytosol. UDP-N-acetylmuramoyl-L-alanine synthetase (EC 6.3.2.8), encoded by ERR2230106.contigs.RAST.CDS.3926.
- ATP + D-Glutamate + UDP-N-acetylmuramoyl-L-alanine -> ADP + H+ + phosphate + UDP-N-acetylmuramoyl-L-alanyl-D-glutamate in the cytosol. UDP-N-acetylmuramoyl-L-alanyl-D-glutamate synthetase (EC 6.3.2.9), encoded by ERR2230106.contigs.RAST.CDS.3923.
- meso-2,6-Diaminoheptanedioate + ATP + UDP-N-acetylmuramoyl-L-alanyl-D-glutamate -> ADP + H+ + phosphate + UDP-N-acetylmuramoyl-L-alanyl-D-gamma-glutamyl-meso-2,6-diaminopimelate in the cytosol. UDP-N-acetylmuramoyl-L-alanyl-D-glutamyl-meso-2,6-diaminopimelate synthetase (EC 6.3.2.13), encoded by ERR2230106.contigs.RAST.CDS.3921.
- D-Alanyl-D-alanine + ATP + UDP-N-acetylmuramoyl-L-alanyl-D-gamma-glutamyl-meso-2,6-diaminopimelate -> ADP + H+ + phosphate + UDP-N-acetylmuramoyl-L-alanyl-D-glutamyl-meso-2,6-diaminopimeloyl-D-alanyl-D-alanine in the cytosol. UDP-N-acetylmuramoyl-L-alanyl-D-glutamyl-meso-2,6-diaminopimeloyl-D-alanyl-D-alanine synthetase (EC 6.3.2.15), no gene assigned.
- Undecaprenyl phosphate + UDP-N-acetylmuramoyl-L-alanyl-D-glutamyl-meso-2,6-diaminopimeloyl-D-alanyl-D-alanine -> Undecaprenyl-diphospho-N-acetylmuramoyl-L-alanyl-D-glutamyl-meso-2,6-diaminopimeloyl-D-alanyl-D-alanine + UMP in the cytosol. phospho-N-acetylmuramoyl-pentapeptide-transferase (meso-2,6-diaminopimelate) (EC 2.7.8.13), encoded by ERR2230106.contigs.RAST.CDS.3922.
- UDP-N-acetyl-alpha-D-glucosamine(2-) + Undecaprenyl-diphospho-N-acetylmuramoyl-L-alanyl-D-glutamyl-meso-2,6-diaminopimeloyl-D-alanyl-D-alanine -> H+ + Undecaprenyl-diphospho-N-acetylmuramoyl-(N-acetylglucosamine)-L-ala-D-glu-meso-2,6-diaminopimeloyl-D-ala-D-ala + UDP in the cytosol. UDP-N-acetylglucosamine-N-acetylmuramyl-(pentapeptide)pyrophosphoryl-undecaprenol N-acetylglucosamine transferase (EC 2.4.1.227), encoded by ERR2230106.contigs.RAST.CDS.3925.
- ATP + Ammonium + Undecaprenyl-diphospho-N-acetylmuramoyl-(N-acetylglucosamine)-L-ala-D-glu-meso-2,6-diaminopimeloyl-D-ala-D-ala -> ADP + H+ + phosphate + Undecaprenyl-diphospho-N-acetylmuramoyl-(N-acetylglucosamine)-L-alanyl-D-glutaminyl-meso-2,6-diaminopimeloyl-D-alanyl-D-alanine in the cytosol. glutamine synthetase (uaagmda) (EC 6.3.1.2), encoded by ERR2230106.contigs.RAST.CDS.1228.
- Peptidoglycan polymer (n-1 subunits) + H+ + Undecaprenyl-diphospho-N-acetylmuramoyl-(N-acetylglucosamine)-L-ala-D-glu-meso-2,6-diaminopimeloyl-D-ala-D-ala -> Peptidoglycan polymer (n subunits) + CO2 + Undecaprenyl diphosphate in the cytosol. Peptidoglycan subunit synthesis, no gene assigned.
- H2O + Undecaprenyl diphosphate -> H+ + phosphate + Undecaprenyl phosphate in the cytosol. undecaprenyl-diphosphatase (EC 3.6.1.27), encoded by ERR2230106.contigs.RAST.CDS.302.
- UDP-N-acetyl-alpha-D-glucosamine(2-) + Undecaprenyl phosphate -> UMP + Undecaprenyl diphospho N-acetyl-glucosamine in the cytosol. UDP-N-acetylglucosamine:undecaprenylphosphate N-acetylglucosamine -1-phosphate transferase (EC 2.7.8.33), encoded by ERR2230106.contigs.RAST.CDS.7 or ERR2230106.contigs.RAST.CDS.1829 or ERR2230106.contigs.RAST.CDS.2109 or ERR2230106.contigs.RAST.CDS.2205 or ERR2230106.contigs.RAST.CDS.2337 or ERR2230106.contigs.RAST.CDS.2108.
- UDP-N-acetylmuramoyl-L-alanyl-gamma-D-glutamyl-L-lysyl-D-alanyl-D-alanine + Undecaprenyl phosphate -> Undecaprenyl-diphospho-N-acetylmuramoyl-L-alanyl-gamma-D-glutamyl-L-lysyl-D-alanyl-D-alanine + UMP in the cytosol. phospho-N-acetylmuramoyl-pentapeptide-transferase (gamma-glutamate) (EC 2.7.8.13), encoded by ERR2230106.contigs.RAST.CDS.3922.
- Undecaprenyl-diphospho-N-acetylmuramoyl-L-alanyl-gamma-D-glutamyl-L-lysyl-D-alanyl-D-alanine + UDP-N-acetyl-alpha-D-glucosamine(2-) -> H+ + Undecaprenyl-diphospho-N-acetylmuramoyl-(N-acetylglucosamine)-L-alanyl-gamma-D-glutamyl-L-lysyl-D-alanyl-D-alanine + UDP in the cytosol. UDP-N-acetylglucosamine-N-acetylmuramyl-(pentapeptide)pyrophosphoryl-undecaprenol N-acetylglucosamine transferase (EC 2.4.1.227), encoded by ERR2230106.contigs.RAST.CDS.3925.
- ATP + Ammonium + Undecaprenyl-diphospho-N-acetylmuramoyl-(N-acetylglucosamine)-L-alanyl-gamma-D-glutamyl-L-lysyl-D-alanyl-D-alanine -> ADP + H+ + phosphate + Undecaprenyl-diphospho-N-acetylmuramoyl-(N-acetylglucosamine)-L-alanyl-D-isoglutaminyl-L-lysyl-D-alanyl-D-alanine in the cytosol. glutamine synthetase (uaaGgla) (EC 6.3.1.2), encoded by ERR2230106.contigs.RAST.CDS.1228.
- Farnesyl diphosphate + 8 Isopentenyl diphosphate -> 8 Diphosphate + Undecaprenyl diphosphate in the cytosol. Undecaprenyl diphosphate synthase (EC 2.5.1.31), encoded by ERR2230106.contigs.RAST.CDS.1391 or ERR2230106.contigs.RAST.CDS.3618.
- 2-Octaprenyl-6-methoxy-1,4-benzoquinone + S-Adenosyl-L-methionine -> 2-Octaprenyl-3-methyl-6-methoxy-1,4-benzoquinone + S-Adenosyl-L-homocysteine + H+ in the cytosol. URFGTT (EC 2.1.1.-), encoded by ERR2230106.contigs.RAST.CDS.3129.

Subsystem: Cell wall biosynthesis